Transport reactions in the metabolic network yeastnet_v8_3_4 of Saccharomyces cerevisiae (strain ATCC 204508 / S288c) (Baker's yeast) (part 4 of 6)

- (r_4334): ATP [cytoplasm] + H2O [cytoplasm] + Cu2(+) [cytoplasm] => ADP [cytoplasm] + H+ [cytoplasm] + phosphate [cytoplasm] + Cu2(+) [Golgi apparatus]. Genes: CCC2
- (r_3660): 1-phosphatidyl-1D-myo-inositol 3,5-bisphosphate (1-18:0, 2-18:1) [vacuolar membrane] <=> 1-phosphatidyl-1D-myo-inositol 3,5-bisphosphate (1-18:0, 2-18:1) [cytoplasm]
- (r_4109): 1000 cardiolipin (1-16:0, 2-16:1, 3-16:1, 4-18:1) [mitochondrion] => 1375.873924 cardiolipin backbone [mitochondrion] + 256.42888 C16:0 chain [cytoplasm] + 508.826 C16:1 chain [cytoplasm] + 282.46676 C18:1 chain [cytoplasm]
- (r_1633): acetaldehyde [cytoplasm] <=> acetaldehyde [extracellular region]
- (r_1939): mannosylinositol phosphorylceramide B' (C24) [endoplasmic reticulum] <=> mannosylinositol phosphorylceramide B' (C24) [Golgi apparatus]
- (r_1168): glutathione [cytoplasm] <=> glutathione [vacuole]. Genes: BPT1 or YCF1
- (r_3710): triglyceride (1-18:0, 2-18:1, 3-16:1) [endoplasmic reticulum membrane] <=> triglyceride (1-18:0, 2-18:1, 3-16:1) [lipid particle]
- (r_1167): glutathione [extracellular region] => glutathione [cytoplasm]. Genes: OPT1
- (r_3638): 1-phosphatidyl-1D-myo-inositol 4,5-bisphosphate (1-18:0, 2-18:1) [nucleus] <=> 1-phosphatidyl-1D-myo-inositol 4,5-bisphosphate (1-18:0, 2-18:1) [cytoplasm]
- (r_1680): ceramide-2 (C26) [endoplasmic reticulum] <=> ceramide-2 (C26) [Golgi apparatus]
- (r_3376): mannosylinositol phosphorylceramide B' (C26) [Golgi apparatus] + 1-phosphatidyl-1D-myo-inositol (1-16:0, 2-18:1) [Golgi membrane] => inositol phosphomannosylinositol phosphoceramide B' (C26) [Golgi apparatus] + diglyceride (1-16:0, 2-18:1) [Golgi membrane]. Genes: IPT1
- (r_1751): dUDP [cytoplasm] <=> dUDP [nucleus]
- (r_1560): myo-inositol 1,3,4,5,6-pentakisphosphate [cytoplasm] <=> myo-inositol 1,3,4,5,6-pentakisphosphate [nucleus]
- (r_3353): mannosylinositol phosphorylceramide A (C24) [Golgi apparatus] + 1-phosphatidyl-1D-myo-inositol (1-16:1, 2-18:1) [Golgi membrane] => inositol phosphomannosylinositol phosphoceramide A (C24) [Golgi apparatus] + diglyceride (1-16:1, 2-18:1) [Golgi membrane]. Genes: IPT1
- (r_1885): erythro-4-hydroxy-L-glutamic acid [cytoplasm] <=> erythro-4-hydroxy-L-glutamic acid [peroxisome]
- (r_3676): diglyceride (1-16:0, 2-18:1) [cytoplasm] <=> diglyceride (1-16:0, 2-18:1) [mitochondrion]
- (r_4134): 1000 cardiolipin (1-16:1, 2-18:1, 3-16:0, 4-16:1) [mitochondrion] => 1377.889804 cardiolipin backbone [mitochondrion] + 256.42888 C16:0 chain [cytoplasm] + 508.826 C16:1 chain [cytoplasm] + 282.46676 C18:1 chain [cytoplasm]
- (r_3911): 1-phosphatidyl-1D-myo-inositol 4-phosphate (1-16:0, 2-16:1) [cell envelope] <=> 1-phosphatidyl-1D-myo-inositol 4-phosphate (1-16:0, 2-16:1) [endoplasmic reticulum membrane]
- (r_4422): H+ [cytoplasm] + 3-oxalomalate(3-) [cytoplasm] <=> H+ [extracellular region] + 3-oxalomalate(3-) [extracellular region]
- (r_2101): 9H-xanthine [cytoplasm] <=> 9H-xanthine [extracellular region]
- (r_3586): AMP [cytoplasm] <=> AMP [lipid particle]
- (r_3395): mannosylinositol phosphorylceramide B (C26) [Golgi apparatus] + 1-phosphatidyl-1D-myo-inositol (1-18:1, 2-18:1) [Golgi membrane] => inositol phosphomannosylinositol phosphoceramide B (C26) [Golgi apparatus] + diglyceride (1-18:1, 2-18:1) [Golgi membrane]. Genes: IPT1
- (r_3478): ceramide-3 (C24) [Golgi apparatus] + 1-phosphatidyl-1D-myo-inositol (1-18:0, 2-16:1) [Golgi membrane] => inositol-P-ceramide C (C24) [Golgi apparatus] + diglyceride (1-18:0, 2-16:1) [Golgi membrane]. Genes: AUR1 and KEI1
- (r_3944): 1-phosphatidyl-1D-myo-inositol 3-phosphate (1-18:1, 2-16:1) [vacuolar membrane] <=> 1-phosphatidyl-1D-myo-inositol 3-phosphate (1-18:1, 2-16:1) [Golgi membrane]
- (r_3884): phosphatidylcholine (1-18:1, 2-18:1) [endoplasmic reticulum membrane] <=> phosphatidylcholine (1-18:1, 2-18:1) [cell envelope]
- (r_3614): tetracosanoyl-CoA [cytoplasm] <=> tetracosanoyl-CoA [cell envelope]
- (r_1635): acetate [cytoplasm] <=> acetate [nucleus]
- (r_2008): phosphate [cytoplasm] <=> phosphate [vacuole]. Genes: PHO91
- (r_1238): H+ [cytoplasm] + ornithine [cytoplasm] <=> H+ [extracellular region] + ornithine [extracellular region]. Genes: GAP1 or CAN1
- (r_3868): 1-phosphatidyl-1D-myo-inositol 3-phosphate (1-18:1, 2-18:1) [vacuolar membrane] <=> 1-phosphatidyl-1D-myo-inositol 3-phosphate (1-18:1, 2-18:1) [endoplasmic reticulum membrane]
- (r_1856): inositol-P-ceramide A (C26) [endoplasmic reticulum] <=> inositol-P-ceramide A (C26) [Golgi apparatus]
- (r_3808): 1-phosphatidyl-1D-myo-inositol (1-18:1, 2-16:1) [endoplasmic reticulum membrane] <=> 1-phosphatidyl-1D-myo-inositol (1-18:1, 2-16:1) [Golgi membrane]
- (r_3507): ceramide-4 (C26) [Golgi apparatus] + 1-phosphatidyl-1D-myo-inositol (1-18:1, 2-18:1) [Golgi membrane] => inositol-P-ceramide D (C26) [Golgi apparatus] + diglyceride (1-18:1, 2-18:1) [Golgi membrane]. Genes: AUR1 and KEI1
- (r_1689): (S)-malate [cytoplasm] + citrate [peroxisome] <=> (S)-malate [peroxisome] + citrate [cytoplasm]
- (r_1196): H+ [cytoplasm] + L-glutamate [cytoplasm] <=> H+ [extracellular region] + L-glutamate [extracellular region]. Genes: AGP1 or AGP3 or DIP5 or GAP1
- (r_3569): 1-phosphatidyl-1D-myo-inositol (1-18:1, 2-18:1) [endoplasmic reticulum membrane] <=> 1-phosphatidyl-1D-myo-inositol (1-18:1, 2-18:1) [cytoplasm]
- (r_3485): ceramide-3 (C26) [Golgi apparatus] + 1-phosphatidyl-1D-myo-inositol (1-16:1, 2-16:1) [Golgi membrane] => inositol-P-ceramide C (C26) [Golgi apparatus] + diglyceride (1-16:1, 2-16:1) [Golgi membrane]. Genes: AUR1 and KEI1
- (r_4028): 1000 triglyceride (1-18:1, 2-16:1, 3-18:0) [endoplasmic reticulum membrane] => 859.41128 triglyceride backbone [endoplasmic reticulum membrane] + 254.413 C16:1 chain [cytoplasm] + 284.48264 C18:0 chain [cytoplasm] + 282.46676 C18:1 chain [cytoplasm]
- (r_3828): phosphatidylethanolamine (1-18:1, 2-18:1) [Golgi membrane] <=> phosphatidylethanolamine (1-18:1, 2-18:1) [endoplasmic reticulum membrane]. Genes: DRS2
- (r_4048): 748.514964334505 (1->3)-beta-D-glucan [cell envelope] + 250.09165448919 (1->6)-beta-D-glucan [cell envelope] + 361.414527575564 glycogen [cytoplasm] + 710.939625370425 mannan [cytoplasm] + 138.275712087142 trehalose [cytoplasm] => 1000 carbohydrate [cytoplasm]
- (r_1242): pentaprenyl diphosphate [cytoplasm] <=> pentaprenyl diphosphate [mitochondrion]
- (r_3669): carbon dioxide [cytoplasm] <=> carbon dioxide [mitochondrion]
- (r_3775): phosphatidylethanolamine (1-18:0, 2-16:1) [mitochondrion] <=> phosphatidylethanolamine (1-18:0, 2-16:1) [endoplasmic reticulum membrane]
- (r_2231): oleate [cytoplasm] <=> oleate [peroxisome]. Genes: PXA1 and PXA2
- (r_4621): O-acetyl-L-serine [cytoplasm] <=> O-acetyl-L-serine [mitochondrion]
- (r_2125): coenzyme A [cytoplasm] <=> coenzyme A [lipid particle]
- (r_4616): UMP [cytoplasm] <=> UMP [endoplasmic reticulum]
- (r_3951): 1-phosphatidyl-1D-myo-inositol 3,5-bisphosphate (1-18:0, 2-16:1) [vacuolar membrane] <=> 1-phosphatidyl-1D-myo-inositol 3,5-bisphosphate (1-18:0, 2-16:1) [cell envelope]
- (r_3405): mannosylinositol phosphorylceramide C (C26) [Golgi apparatus] + 1-phosphatidyl-1D-myo-inositol (1-16:1, 2-16:1) [Golgi membrane] => inositol phosphomannosylinositol phosphoceramide C (C26) [Golgi apparatus] + diglyceride (1-16:1, 2-16:1) [Golgi membrane]. Genes: IPT1
- (r_4113): 1000 cardiolipin (1-16:1, 2-16:1, 3-18:1, 4-16:1) [mitochondrion] => 1373.858044 cardiolipin backbone [mitochondrion] + 763.239 C16:1 chain [cytoplasm] + 282.46676 C18:1 chain [cytoplasm]
- (r_4426): H+ [cytoplasm] + Ala-Gln [cytoplasm] <=> H+ [vacuole] + Ala-Gln [vacuole]
- (r_1128): citrate [cytoplasm] + isocitrate [mitochondrion] <=> citrate [mitochondrion] + isocitrate [cytoplasm]. Genes: CTP1
- (r_1204): H+ [vacuole] + L-isoleucine [vacuole] => H+ [cytoplasm] + L-isoleucine [cytoplasm]. Genes: AVT3 or AVT4
- (r_4132): 1000 cardiolipin (1-16:0, 2-18:1, 3-16:0, 4-18:1) [mitochondrion] => 1407.959444 cardiolipin backbone [mitochondrion] + 512.85776 C16:0 chain [cytoplasm] + 564.93352 C18:1 chain [cytoplasm]
- (r_3429): ceramide-1 (C24) [Golgi apparatus] + 1-phosphatidyl-1D-myo-inositol (1-16:1, 2-16:1) [Golgi membrane] => inositol-P-ceramide A (C24) [Golgi apparatus] + diglyceride (1-16:1, 2-16:1) [Golgi membrane]. Genes: AUR1 and KEI1
- (r_4430): H+ [cytoplasm] + Ala-His [cytoplasm] <=> H+ [vacuole] + Ala-His [vacuole]
- (r_1609): 4-hydroxy-2-oxoglutarate [cytoplasm] <=> 4-hydroxy-2-oxoglutarate [mitochondrion]
- (r_3773): phosphatidylethanolamine (1-16:0, 2-16:1) [mitochondrion] <=> phosphatidylethanolamine (1-16:0, 2-16:1) [endoplasmic reticulum membrane]
- (r_3566): 1-phosphatidyl-1D-myo-inositol (1-16:0, 2-18:1) [endoplasmic reticulum membrane] <=> 1-phosphatidyl-1D-myo-inositol (1-16:0, 2-18:1) [cytoplasm]
- (r_4167): potassium [cytoplasm] + sodium [cytoplasm] + chloride [cytoplasm] <=> sodium [vacuole] + potassium [vacuole] + chloride [vacuole]. Genes: VHC1
- (r_3382): mannosylinositol phosphorylceramide B (C24) [Golgi apparatus] + 1-phosphatidyl-1D-myo-inositol (1-18:0, 2-16:1) [Golgi membrane] => inositol phosphomannosylinositol phosphoceramide B (C24) [Golgi apparatus] + diglyceride (1-18:0, 2-16:1) [Golgi membrane]. Genes: IPT1
- (r_4615): L-glutamine [cytoplasm] <=> L-glutamine [mitochondrion]
- (r_3540): CMP [cytoplasm] <=> CMP [endoplasmic reticulum membrane]
- (r_4074): 250 ceramide-4 (C24) [Golgi apparatus] => 175.03501 ceramide backbone [Golgi apparatus] + 71.12066 C18:0 chain [cytoplasm] + 92.16098 C24:0 chain [cytoplasm]
- (r_3620): 1-phosphatidyl-1D-myo-inositol 4,5-bisphosphate (1-16:0, 2-18:1) [cell envelope] <=> 1-phosphatidyl-1D-myo-inositol 4,5-bisphosphate (1-16:0, 2-18:1) [cytoplasm]
- (r_1205): H+ [cytoplasm] + L-isoleucine [cytoplasm] <=> H+ [extracellular region] + L-isoleucine [extracellular region]. Genes: AGP1 or GAP1 or BAP2 or BAP3 or TAT1
- (r_3419): mannosylinositol phosphorylceramide D (C24) [Golgi apparatus] + 1-phosphatidyl-1D-myo-inositol (1-18:1, 2-18:1) [Golgi membrane] => inositol phosphomannosylinositol phosphoceramide D (C24) [Golgi apparatus] + diglyceride (1-18:1, 2-18:1) [Golgi membrane]. Genes: IPT1
- (r_1481): 500 inositol phosphomannosylinositol phosphoceramide B' (C24) [Golgi apparatus] => 657.264122 inositol phosphomannosylinositol phosphoceramide backbone [Golgi apparatus] + 142.24132 C18:0 chain [cytoplasm] + 184.32196 C24:0 chain [cytoplasm]
- (r_4467): D-Glucosamine [cytoplasm] <=> D-Glucosamine [extracellular region]
- (r_3453): ceramide-2' (C26) [Golgi apparatus] + 1-phosphatidyl-1D-myo-inositol (1-16:1, 2-16:1) [Golgi membrane] => inositol-P-ceramide B' (C26) [Golgi apparatus] + diglyceride (1-16:1, 2-16:1) [Golgi membrane]. Genes: AUR1 and KEI1
- (r_1120): (R)-carnitine [mitochondrion] + O-acetylcarnitine [cytoplasm] => (R)-carnitine [cytoplasm] + O-acetylcarnitine [mitochondrion]. Genes: CRC1
- (r_2039): riboflavin [cytoplasm] => riboflavin [mitochondrion]
- (r_3746): phosphatidylethanolamine (1-18:1, 2-18:1) [endoplasmic reticulum membrane] <=> phosphatidylethanolamine (1-18:1, 2-18:1) [lipid particle]
- (r_1976): O-acetylcarnitine [cytoplasm] => O-acetylcarnitine [mitochondrion]. Genes: CRC1
- (r_3905): phosphatidate (1-18:0, 2-16:1) [endoplasmic reticulum membrane] <=> phosphatidate (1-18:0, 2-16:1) [cell envelope]
- (r_1270): H+ [extracellular region] + thiamine [extracellular region] => H+ [cytoplasm] + thiamine [cytoplasm]. Genes: NRT1 or THI72 or THI7
- (r_1130): CMP [mitochondrion] + CTP [cytoplasm] + H+ [cytoplasm] => CMP [cytoplasm] + CTP [mitochondrion] + H+ [mitochondrion]. Genes: RIM2
- (r_1197): H+ [vacuole] + L-glutamine [cytoplasm] => H+ [cytoplasm] + L-glutamine [vacuole]. Genes: AVT1
- (r_3550): fecosterol [cytoplasm] <=> fecosterol [endoplasmic reticulum membrane]
- (r_1738): 7,8-dihydroneopterin [cytoplasm] <=> 7,8-dihydroneopterin [mitochondrion]
- (r_1457): 500 inositol-P-ceramide D (C24) [Golgi apparatus] => 471.131171 inositol-P-ceramide backbone [Golgi apparatus] + 142.24132 C18:0 chain [cytoplasm] + 184.32196 C24:0 chain [cytoplasm]
- (r_3928): zymosteryl oleate [endoplasmic reticulum membrane] <=> zymosteryl oleate [cell envelope]
- (r_3926): 1-phosphatidyl-1D-myo-inositol 4,5-bisphosphate (1-18:1, 2-18:1) [cell envelope] <=> 1-phosphatidyl-1D-myo-inositol 4,5-bisphosphate (1-18:1, 2-18:1) [endoplasmic reticulum membrane]
- (r_1217): H+ [cytoplasm] + L-serine [cytoplasm] <=> H+ [extracellular region] + L-serine [extracellular region]. Genes: AGP1 or AGP3 or DIP5 or GAP1 or GNP1 or TMS1
- (r_1857): inositol-P-ceramide B (C26) [endoplasmic reticulum] <=> inositol-P-ceramide B (C26) [Golgi apparatus]
- (r_3805): 1-phosphatidyl-1D-myo-inositol (1-16:0, 2-16:1) [endoplasmic reticulum membrane] <=> 1-phosphatidyl-1D-myo-inositol (1-16:0, 2-16:1) [Golgi membrane]
- (r_1890): L-glutamate [cytoplasm] <=> L-glutamate [nucleus]
- (r_1776): octanoate [cytoplasm] <=> octanoate [peroxisome]
- (r_3423): mannosylinositol phosphorylceramide D (C26) [Golgi apparatus] + 1-phosphatidyl-1D-myo-inositol (1-18:1, 2-16:1) [Golgi membrane] => inositol phosphomannosylinositol phosphoceramide D (C26) [Golgi apparatus] + diglyceride (1-18:1, 2-16:1) [Golgi membrane]. Genes: IPT1
- (r_3363): mannosylinositol phosphorylceramide A (C26) [Golgi apparatus] + 1-phosphatidyl-1D-myo-inositol (1-18:1, 2-18:1) [Golgi membrane] => inositol phosphomannosylinositol phosphoceramide A (C26) [Golgi apparatus] + diglyceride (1-18:1, 2-18:1) [Golgi membrane]. Genes: IPT1
- (r_1759): ergosterol [cytoplasm] <=> ergosterol [lipid particle]
- (r_1611): 4-hydroxybenzoate [cytoplasm] <=> 4-hydroxybenzoate [mitochondrion]
- (r_4058): diglyceride backbone [endoplasmic reticulum membrane] => diglyceride backbone [cytoplasm]
- (r_4443): 2',3'-cyclic GMP [cytoplasm] <=> 2',3'-cyclic GMP [extracellular region]
- (r_3779): phosphatidylethanolamine (1-18:0, 2-18:1) [mitochondrion] <=> phosphatidylethanolamine (1-18:0, 2-18:1) [endoplasmic reticulum membrane]
- (r_4339): UDP-N-acetyl-alpha-D-glucosamine [endoplasmic reticulum] <=> UDP-N-acetyl-alpha-D-glucosamine [Golgi apparatus]. Genes: YEA4
- (r_1099): 2-oxoadipic acid [cytoplasm] + 2-oxoglutarate [mitochondrion] <=> 2-oxoadipic acid [mitochondrion] + 2-oxoglutarate [cytoplasm]. Genes: ODC1 or ODC2
- (r_3871): 1-phosphatidyl-1D-myo-inositol (1-18:0, 2-16:1) [endoplasmic reticulum membrane] <=> 1-phosphatidyl-1D-myo-inositol (1-18:0, 2-16:1) [cell envelope]
- (r_4360): H+ [cytoplasm] + 3'-UMP [cytoplasm] <=> H+ [extracellular region] + 3'-UMP [extracellular region]
- (r_3758): phosphatidate (1-18:1, 2-18:1) [endoplasmic reticulum membrane] <=> phosphatidate (1-18:1, 2-18:1) [lipid particle]
- (r_1853): inositol-P-ceramide B' (C24) [endoplasmic reticulum] <=> inositol-P-ceramide B' (C24) [Golgi apparatus]
- (r_4031): 1000 triglyceride (1-16:0, 2-18:1, 3-18:1) [endoplasmic reticulum membrane] => 859.41128 triglyceride backbone [endoplasmic reticulum membrane] + 256.42888 C16:0 chain [cytoplasm] + 564.93352 C18:1 chain [cytoplasm]
- (r_3996): phosphatidylcholine backbone [cytoplasm] <=> phosphatidylcholine backbone [endoplasmic reticulum membrane]
- (r_3590): diglyceride (1-18:0, 2-16:1) [lipid particle] <=> diglyceride (1-18:0, 2-16:1) [cytoplasm]
- (r_4061): cardiolipin backbone [mitochondrion] => cardiolipin backbone [cytoplasm]
- (r_3735): phosphatidylcholine (1-16:0, 2-18:1) [endoplasmic reticulum membrane] <=> phosphatidylcholine (1-16:0, 2-18:1) [lipid particle]
- (r_4461): choline phosphate [cytoplasm] <=> choline phosphate [extracellular region]
- (r_4142): 1000 cardiolipin (1-18:1, 2-18:1, 3-18:0, 4-16:1) [mitochondrion] => 1433.997324 cardiolipin backbone [mitochondrion] + 254.413 C16:1 chain [cytoplasm] + 284.48264 C18:0 chain [cytoplasm] + 564.93352 C18:1 chain [cytoplasm]
- (r_1638): O-acetylcarnitine [peroxisome] => O-acetylcarnitine [cytoplasm]
- (r_3609): palmitoleate [cytoplasm] <=> palmitoleate [cell envelope]
- (r_1251): H+ [cytoplasm] + putrescine [extracellular region] <=> H+ [extracellular region] + putrescine [cytoplasm]. Genes: TPO1 or TPO4
- (r_3704): triglyceride (1-16:0, 2-18:1, 3-18:1) [endoplasmic reticulum membrane] <=> triglyceride (1-16:0, 2-18:1, 3-18:1) [lipid particle]
- (r_3493): ceramide-4 (C24) [Golgi apparatus] + 1-phosphatidyl-1D-myo-inositol (1-16:1, 2-16:1) [Golgi membrane] => inositol-P-ceramide D (C24) [Golgi apparatus] + diglyceride (1-16:1, 2-16:1) [Golgi membrane]. Genes: AUR1 and KEI1
- (r_3906): phosphatidate (1-18:1, 2-16:1) [endoplasmic reticulum membrane] <=> phosphatidate (1-18:1, 2-16:1) [cell envelope]
- (r_3637): 1-phosphatidyl-1D-myo-inositol 4,5-bisphosphate (1-16:1, 2-18:1) [nucleus] <=> 1-phosphatidyl-1D-myo-inositol 4,5-bisphosphate (1-16:1, 2-18:1) [cytoplasm]
- (r_3516): myristoyl-CoA [cytoplasm] <=> myristoyl-CoA [endoplasmic reticulum membrane]
- (r_1823): guanosine [extracellular region] => guanosine [cytoplasm]
- (r_1695): carbon dioxide [cytoplasm] <=> carbon dioxide [peroxisome]
- (r_3473): ceramide-2 (C26) [Golgi apparatus] + 1-phosphatidyl-1D-myo-inositol (1-16:1, 2-18:1) [Golgi membrane] => inositol-P-ceramide B (C26) [Golgi apparatus] + diglyceride (1-16:1, 2-18:1) [Golgi membrane]. Genes: AUR1 and KEI1
- (r_3948): 1-phosphatidyl-1D-myo-inositol 3-phosphate (1-18:1, 2-18:1) [vacuolar membrane] <=> 1-phosphatidyl-1D-myo-inositol 3-phosphate (1-18:1, 2-18:1) [Golgi membrane]
- (r_1258): H+ [cytoplasm] + sodium [extracellular region] <=> H+ [extracellular region] + sodium [cytoplasm]. Genes: NHA1 or NHX1
- (r_3691): triglyceride (1-16:1, 2-16:1, 3-18:0) [endoplasmic reticulum membrane] <=> triglyceride (1-16:1, 2-16:1, 3-18:0) [lipid particle]
- (r_3973): ergosterol ester backbone [cytoplasm] <=> ergosterol ester backbone [endoplasmic reticulum membrane]
- (r_3375): mannosylinositol phosphorylceramide B' (C26) [Golgi apparatus] + 1-phosphatidyl-1D-myo-inositol (1-18:1, 2-16:1) [Golgi membrane] => inositol phosphomannosylinositol phosphoceramide B' (C26) [Golgi apparatus] + diglyceride (1-18:1, 2-16:1) [Golgi membrane]. Genes: IPT1
- (r_3542): CDP-choline [cytoplasm] <=> CDP-choline [endoplasmic reticulum membrane]
- (r_3512): stearate [cytoplasm] <=> stearate [endoplasmic reticulum membrane]
- (r_3777): phosphatidylethanolamine (1-16:0, 2-18:1) [mitochondrion] <=> phosphatidylethanolamine (1-16:0, 2-18:1) [endoplasmic reticulum membrane]
- (r_3523): tetracosanoyl-CoA [cytoplasm] <=> tetracosanoyl-CoA [endoplasmic reticulum membrane]
- (r_1515): 250 mannosylinositol phosphorylceramide B (C24) [Golgi apparatus] => 268.1014855 mannosylinositol phosphorylceramide backbone [Golgi apparatus] + 71.12066 C18:0 chain [cytoplasm] + 92.16098 C24:0 chain [cytoplasm]
- (r_1206): (S)-lactate [cytoplasm] <=> (S)-lactate [mitochondrion]. Genes: JEN1
- (r_3834): phosphatidate (1-16:1, 2-18:1) [endoplasmic reticulum membrane] <=> phosphatidate (1-16:1, 2-18:1) [vacuolar membrane]
- (r_3440): ceramide-1 (C26) [Golgi apparatus] + 1-phosphatidyl-1D-myo-inositol (1-16:0, 2-18:1) [Golgi membrane] => inositol-P-ceramide A (C26) [Golgi apparatus] + diglyceride (1-16:0, 2-18:1) [Golgi membrane]. Genes: AUR1 and KEI1
- (r_3784): phosphatidylcholine (1-18:1, 2-16:1) [endoplasmic reticulum membrane] <=> phosphatidylcholine (1-18:1, 2-16:1) [mitochondrion]
- (r_1812): glycolaldehyde [cytoplasm] <=> glycolaldehyde [mitochondrion]
- (r_1263): H+ [cytoplasm] + spermine [vacuole] <=> H+ [vacuole] + spermine [cytoplasm]. Genes: TPO1 or TPO4 or TPO2 or TPO3
- (r_1745): 7,8-dihydropteroate [cytoplasm] <=> 7,8-dihydropteroate [mitochondrion]
- (r_3947): 1-phosphatidyl-1D-myo-inositol 3-phosphate (1-18:0, 2-18:1) [vacuolar membrane] <=> 1-phosphatidyl-1D-myo-inositol 3-phosphate (1-18:0, 2-18:1) [Golgi membrane]
- (r_1516): 250 mannosylinositol phosphorylceramide B (C26) [Golgi apparatus] => 275.1149255 mannosylinositol phosphorylceramide backbone [Golgi apparatus] + 71.12066 C18:0 chain [cytoplasm] + 99.17442 C26:0 chain [cytoplasm]
- (r_1720): dADP [cytoplasm] <=> dADP [nucleus]
- (r_3930): 1-phosphatidyl-1D-myo-inositol (1-16:1, 2-16:1) [endoplasmic reticulum membrane] <=> 1-phosphatidyl-1D-myo-inositol (1-16:1, 2-16:1) [nucleus]
- (r_0227): ATP [cytoplasm] + H2O [cytoplasm] => ADP [cytoplasm] + H+ [extracellular region] + phosphate [cytoplasm]. Genes: YND1 or (PMA1 and YCR024C__45__A and YEL017C__45__A) or (PMA2 and YCR024C__45__A and YEL017C__45__A)
- (r_4040): heme a [mitochondrion] <=> heme a [cytoplasm]
- (r_4013): 1000 triglyceride (1-18:1, 2-18:1, 3-16:0) [endoplasmic reticulum membrane] => 859.41128 triglyceride backbone [endoplasmic reticulum membrane] + 256.42888 C16:0 chain [cytoplasm] + 564.93352 C18:1 chain [cytoplasm]
- (r_3387): mannosylinositol phosphorylceramide B (C24) [Golgi apparatus] + 1-phosphatidyl-1D-myo-inositol (1-18:1, 2-18:1) [Golgi membrane] => inositol phosphomannosylinositol phosphoceramide B (C24) [Golgi apparatus] + diglyceride (1-18:1, 2-18:1) [Golgi membrane]. Genes: IPT1
- (r_1892): L-glutamine [cytoplasm] <=> L-glutamine [nucleus]
- (r_1199): H+ [cytoplasm] + L-glutamine [cytoplasm] <=> H+ [extracellular region] + L-glutamine [extracellular region]. Genes: AGP1 or DIP5 or GAP1 or GNP1
- (r_3666): ATP [cytoplasm] <=> ATP [Golgi membrane]
- (r_2004): L-phenylalanine [cytoplasm] => L-phenylalanine [mitochondrion]
- (r_3979): 1000 phosphatidyl-L-serine (1-16:0, 2-16:1) [endoplasmic reticulum membrane] => 733.964182 phosphatidyl-L-serine backbone [endoplasmic reticulum membrane] + 256.42888 C16:0 chain [cytoplasm] + 254.413 C16:1 chain [cytoplasm]
- (r_1136): (R)-lactate [cytoplasm] + H+ [cytoplasm] <=> (R)-lactate [extracellular region] + H+ [extracellular region]. Genes: JEN1
- (r_4434): thymidine 5'-monophosphate [cytoplasm] <=> thymidine 5'-monophosphate [extracellular region]
- (r_1874): L-alanine [mitochondrion] => L-alanine [cytoplasm]
- (r_1743): dihydrofolic acid [cytoplasm] <=> dihydrofolic acid [mitochondrion]
- (r_3787): phosphatidylcholine (1-18:0, 2-18:1) [endoplasmic reticulum membrane] <=> phosphatidylcholine (1-18:0, 2-18:1) [mitochondrion]
- (r_3940): phosphate [endoplasmic reticulum] => phosphate [endoplasmic reticulum membrane]
- (r_3435): ceramide-1 (C24) [Golgi apparatus] + 1-phosphatidyl-1D-myo-inositol (1-18:1, 2-18:1) [Golgi membrane] => inositol-P-ceramide A (C24) [Golgi apparatus] + diglyceride (1-18:1, 2-18:1) [Golgi membrane]. Genes: AUR1 and KEI1
- (r_3994): 500 phosphatidylcholine (1-18:0, 2-18:1) [endoplasmic reticulum membrane] => 386.071571 phosphatidylcholine backbone [endoplasmic reticulum membrane] + 142.24132 C18:0 chain [cytoplasm] + 141.23338 C18:1 chain [cytoplasm]
- (r_4469): H+ [cytoplasm] + L-citrulline [cytoplasm] <=> H+ [extracellular region] + L-citrulline [extracellular region]. Genes: GAP1
- (r_3572): palmitoleate [cytoplasm] <=> palmitoleate [lipid particle]
- (r_1980): oxygen [cytoplasm] <=> oxygen [peroxisome]
- (r_3598): docosanoyl-CoA [lipid particle] <=> docosanoyl-CoA [cytoplasm]
- (r_1543): (1->3)-beta-D-glucan [cell envelope] <=> (1->3)-beta-D-glucan [cytoplasm]
- (r_1816): glyoxylate [cytoplasm] <=> glyoxylate [extracellular region]. Genes: AQR1
- (r_4137): 1000 cardiolipin (1-16:1, 2-18:1, 3-18:1, 4-16:1) [mitochondrion] => 1401.911804 cardiolipin backbone [mitochondrion] + 508.826 C16:1 chain [cytoplasm] + 564.93352 C18:1 chain [cytoplasm]
- (r_3643): diglyceride (1-18:1, 2-16:1) [cytoplasm] <=> diglyceride (1-18:1, 2-16:1) [nucleus]
- (r_1129): coenzyme A [cytoplasm] => coenzyme A [mitochondrion]. Genes: LEU5
- (r_2075): thymidine [cytoplasm] <=> thymidine [extracellular region]
- (r_3659): 1-phosphatidyl-1D-myo-inositol 3,5-bisphosphate (1-16:1, 2-18:1) [vacuolar membrane] <=> 1-phosphatidyl-1D-myo-inositol 3,5-bisphosphate (1-16:1, 2-18:1) [cytoplasm]
- (r_3399): mannosylinositol phosphorylceramide C (C24) [Golgi apparatus] + 1-phosphatidyl-1D-myo-inositol (1-18:1, 2-16:1) [Golgi membrane] => inositol phosphomannosylinositol phosphoceramide C (C24) [Golgi apparatus] + diglyceride (1-18:1, 2-16:1) [Golgi membrane]. Genes: IPT1
- (r_3358): mannosylinositol phosphorylceramide A (C26) [Golgi apparatus] + 1-phosphatidyl-1D-myo-inositol (1-18:0, 2-16:1) [Golgi membrane] => inositol phosphomannosylinositol phosphoceramide A (C26) [Golgi apparatus] + diglyceride (1-18:0, 2-16:1) [Golgi membrane]. Genes: IPT1
- (r_3592): diglyceride (1-16:0, 2-18:1) [lipid particle] <=> diglyceride (1-16:0, 2-18:1) [cytoplasm]
- (r_3492): ceramide-4 (C24) [Golgi apparatus] + 1-phosphatidyl-1D-myo-inositol (1-16:0, 2-16:1) [Golgi membrane] => inositol-P-ceramide D (C24) [Golgi apparatus] + diglyceride (1-16:0, 2-16:1) [Golgi membrane]. Genes: AUR1 and KEI1
- (r_3628): 1-phosphatidyl-1D-myo-inositol 4-phosphate (1-16:0, 2-18:1) [cell envelope] <=> 1-phosphatidyl-1D-myo-inositol 4-phosphate (1-16:0, 2-18:1) [cytoplasm]
- (r_3459): ceramide-2' (C26) [Golgi apparatus] + 1-phosphatidyl-1D-myo-inositol (1-18:1, 2-18:1) [Golgi membrane] => inositol-P-ceramide B' (C26) [Golgi apparatus] + diglyceride (1-18:1, 2-18:1) [Golgi membrane]. Genes: AUR1 and KEI1
- (r_4096): 500 sn-2-acyl-1-lysophosphatidylinositol (16:1) [endoplasmic reticulum membrane] => 282.283551 sn-2-acyl-1-lysophosphatidylinositol backbone [endoplasmic reticulum membrane] + 127.2065 C16:1 chain [cytoplasm]
- (r_1833): hexacosanoyl-CoA [cytoplasm] <=> hexacosanoyl-CoA [endoplasmic reticulum]
- (r_3536): diphosphate [cytoplasm] <=> diphosphate [endoplasmic reticulum membrane]
- (r_3886): phosphatidylethanolamine (1-16:1, 2-16:1) [endoplasmic reticulum membrane] <=> phosphatidylethanolamine (1-16:1, 2-16:1) [cell envelope]. Genes: DRS2
- (r_3547): S-adenosyl-L-methionine [cytoplasm] <=> S-adenosyl-L-methionine [endoplasmic reticulum membrane]
- (r_2057): succinate [cytoplasm] <=> succinate [extracellular region]
- (r_1811): L-glycine [cytoplasm] <=> L-glycine [mitochondrion]. Genes: YMC1
- (r_4463): AMP [cytoplasm] + H+ [cytoplasm] <=> H+ [extracellular region] + AMP [extracellular region]
- (r_3367): mannosylinositol phosphorylceramide B' (C24) [Golgi apparatus] + 1-phosphatidyl-1D-myo-inositol (1-18:1, 2-16:1) [Golgi membrane] => inositol phosphomannosylinositol phosphoceramide B' (C24) [Golgi apparatus] + diglyceride (1-18:1, 2-16:1) [Golgi membrane]. Genes: IPT1
- (r_3795): diglyceride (1-18:0, 2-18:1) [endoplasmic reticulum membrane] <=> diglyceride (1-18:0, 2-18:1) [Golgi membrane]
- (r_4609): UDP [cytoplasm] <=> UDP [Golgi apparatus]
- (r_3799): phosphatidate (1-18:0, 2-16:1) [endoplasmic reticulum membrane] <=> phosphatidate (1-18:0, 2-16:1) [Golgi membrane]
- (r_3579): stearoyl-CoA [cytoplasm] <=> stearoyl-CoA [lipid particle]
- (r_1458): 500 inositol-P-ceramide D (C26) [Golgi apparatus] => 485.158051 inositol-P-ceramide backbone [Golgi apparatus] + 142.24132 C18:0 chain [cytoplasm] + 198.34884 C26:0 chain [cytoplasm]
- (r_4094): 500 diglyceride (1-18:1, 2-16:1) [endoplasmic reticulum membrane] => 296.47196 diglyceride backbone [endoplasmic reticulum membrane] + 127.2065 C16:1 chain [cytoplasm] + 141.23338 C18:1 chain [cytoplasm]
- (r_3414): mannosylinositol phosphorylceramide D (C24) [Golgi apparatus] + 1-phosphatidyl-1D-myo-inositol (1-18:0, 2-16:1) [Golgi membrane] => inositol phosphomannosylinositol phosphoceramide D (C24) [Golgi apparatus] + diglyceride (1-18:0, 2-16:1) [Golgi membrane]. Genes: IPT1
- (r_2023): PRPP [cytoplasm] <=> PRPP [mitochondrion]
- (r_2097): H2O [cytoplasm] <=> H2O [nucleus]
- (r_3714): triglyceride (1-18:1, 2-18:1, 3-16:1) [endoplasmic reticulum membrane] <=> triglyceride (1-18:1, 2-18:1, 3-16:1) [lipid particle]
- (r_1219): H+ [cytoplasm] + L-tryptophan [cytoplasm] <=> H+ [extracellular region] + L-tryptophan [extracellular region]. Genes: GAP1 or BAP2 or BAP3 or TAT2 or TAT1
- (r_1824): H+ [extracellular region] => H+ [cytoplasm]
- (r_1599): 3-methylbutanal [cytoplasm] <=> 3-methylbutanal [extracellular region]
- (r_4622): hydrogen sulfide [cytoplasm] <=> hydrogen sulfide [mitochondrion]
- (r_4174): cholesterol [endoplasmic reticulum] <=> cholesterol [endoplasmic reticulum membrane]. Genes: ADP1
- (r_3934): 1-phosphatidyl-1D-myo-inositol (1-16:1, 2-18:1) [endoplasmic reticulum membrane] <=> 1-phosphatidyl-1D-myo-inositol (1-16:1, 2-18:1) [nucleus]
- (r_4381): H+ [cytoplasm] + N-acetyl-L-cysteine [cytoplasm] <=> H+ [extracellular region] + N-acetyl-L-cysteine [extracellular region]
- (r_1863): isoamylol [cytoplasm] <=> isoamylol [extracellular region]
- (r_1134): D-fructose [extracellular region] + H+ [extracellular region] => D-fructose [cytoplasm] + H+ [cytoplasm]. Genes: HXT15 or HXT10 or HXT11 or HXT13 or HXT16 or HXT17 or HXT1 or HXT2 or HXT3 or HXT4 or HXT5 or HXT6 or HXT7 or HXT8 or HXT9
- (r_3449): ceramide-2' (C24) [Golgi apparatus] + 1-phosphatidyl-1D-myo-inositol (1-16:1, 2-18:1) [Golgi membrane] => inositol-P-ceramide B' (C24) [Golgi apparatus] + diglyceride (1-16:1, 2-18:1) [Golgi membrane]. Genes: AUR1 and KEI1
- (r_3646): diglyceride (1-18:0, 2-18:1) [cytoplasm] <=> diglyceride (1-18:0, 2-18:1) [nucleus]
- (r_2098): H2O [cytoplasm] <=> H2O [peroxisome]
- (r_3499): ceramide-4 (C24) [Golgi apparatus] + 1-phosphatidyl-1D-myo-inositol (1-18:1, 2-18:1) [Golgi membrane] => inositol-P-ceramide D (C24) [Golgi apparatus] + diglyceride (1-18:1, 2-18:1) [Golgi membrane]. Genes: AUR1 and KEI1
- (r_3452): ceramide-2' (C26) [Golgi apparatus] + 1-phosphatidyl-1D-myo-inositol (1-16:0, 2-16:1) [Golgi membrane] => inositol-P-ceramide B' (C26) [Golgi apparatus] + diglyceride (1-16:0, 2-16:1) [Golgi membrane]. Genes: AUR1 and KEI1
- (r_3551): lanosterol [cytoplasm] <=> lanosterol [endoplasmic reticulum membrane]
- (r_1965): ammonium [cytoplasm] <=> ammonium [mitochondrion]
- (r_1971): NMN [cytoplasm] <=> NMN [peroxisome]
- (r_3952): 1-phosphatidyl-1D-myo-inositol 3,5-bisphosphate (1-18:1, 2-16:1) [vacuolar membrane] <=> 1-phosphatidyl-1D-myo-inositol 3,5-bisphosphate (1-18:1, 2-16:1) [cell envelope]
- (r_4473): H+ [cytoplasm] + Ala-Gly [cytoplasm] <=> H+ [extracellular region] + Ala-Gly [extracellular region]. Genes: DAL5 or PTR2
- (r_0964): ATP [cytoplasm] + glutathione [cytoplasm] + H2O [cytoplasm] => ADP [cytoplasm] + glutathione [vacuole] + H+ [cytoplasm] + phosphate [cytoplasm]. Genes: YCF1
- (r_4612): TRX1 disulphide [cytoplasm] <=> TRX1 disulphide [nucleus]
- (r_3867): 1-phosphatidyl-1D-myo-inositol 3-phosphate (1-18:0, 2-18:1) [vacuolar membrane] <=> 1-phosphatidyl-1D-myo-inositol 3-phosphate (1-18:0, 2-18:1) [endoplasmic reticulum membrane]
- (r_4124): 1000 cardiolipin (1-18:1, 2-16:1, 3-18:0, 4-16:1) [mitochondrion] => 1405.943564 cardiolipin backbone [mitochondrion] + 508.826 C16:1 chain [cytoplasm] + 284.48264 C18:0 chain [cytoplasm] + 282.46676 C18:1 chain [cytoplasm]
- (r_1840): 3-hydroxy-3-methylglutaryl-CoA [cytoplasm] <=> 3-hydroxy-3-methylglutaryl-CoA [mitochondrion]
- (r_3428): ceramide-1 (C24) [Golgi apparatus] + 1-phosphatidyl-1D-myo-inositol (1-16:0, 2-16:1) [Golgi membrane] => inositol-P-ceramide A (C24) [Golgi apparatus] + diglyceride (1-16:0, 2-16:1) [Golgi membrane]. Genes: AUR1 and KEI1
- (r_4423): H+ [cytoplasm] + Gly-Met [cytoplasm] <=> H+ [vacuole] + Gly-Met [vacuole]
- (r_4238): H2O [Golgi apparatus] + Ca(2+) [cytoplasm] + ATP [Golgi apparatus] => H+ [Golgi apparatus] + phosphate [Golgi apparatus] + Ca(2+) [Golgi apparatus] + ADP [Golgi apparatus]. Genes: PMR1
- (r_1796): fumarate [cytoplasm] <=> fumarate [extracellular region]
- (r_3538): CTP [cytoplasm] <=> CTP [endoplasmic reticulum membrane]
- (r_3696): triglyceride (1-18:0, 2-16:1, 3-18:1) [endoplasmic reticulum membrane] <=> triglyceride (1-18:0, 2-16:1, 3-18:1) [lipid particle]
- (r_1149): ethanolamine [cytoplasm] <=> ethanolamine [extracellular region]. Genes: HNM1
- (r_3890): phosphatidylethanolamine (1-16:1, 2-18:1) [endoplasmic reticulum membrane] <=> phosphatidylethanolamine (1-16:1, 2-18:1) [cell envelope]. Genes: DRS2
- (r_1830): H+ [cytoplasm] <=> H+ [peroxisome]
- (r_3462): ceramide-2 (C24) [Golgi apparatus] + 1-phosphatidyl-1D-myo-inositol (1-18:0, 2-16:1) [Golgi membrane] => inositol-P-ceramide B (C24) [Golgi apparatus] + diglyceride (1-18:0, 2-16:1) [Golgi membrane]. Genes: AUR1 and KEI1
- (r_3995): 500 phosphatidylcholine (1-18:1, 2-18:1) [endoplasmic reticulum membrane] => 385.063631 phosphatidylcholine backbone [endoplasmic reticulum membrane] + 282.46676 C18:1 chain [cytoplasm]
- (r_4365): H+ [cytoplasm] + creatinine [cytoplasm] <=> H+ [extracellular region] + creatinine [extracellular region]
- (r_3768): phosphatidyl-L-serine (1-18:1, 2-16:1) [endoplasmic reticulum membrane] <=> phosphatidyl-L-serine (1-18:1, 2-16:1) [mitochondrion]
- (r_3743): phosphatidylethanolamine (1-16:0, 2-18:1) [endoplasmic reticulum membrane] <=> phosphatidylethanolamine (1-16:0, 2-18:1) [lipid particle]
- (r_2220): ATP [cytoplasm] + H2O [cytoplasm] + myristoyl-CoA [cytoplasm] => ADP [cytoplasm] + H+ [cytoplasm] + myristoyl-CoA [peroxisome] + phosphate [cytoplasm]. Genes: PXA1 and PXA2
- (r_1107): ethyl acetate [cytoplasm] => ethyl acetate [extracellular region]
- (r_2096): H2O [cytoplasm] <=> H2O [mitochondrion]
- (r_3441): ceramide-1 (C26) [Golgi apparatus] + 1-phosphatidyl-1D-myo-inositol (1-16:1, 2-18:1) [Golgi membrane] => inositol-P-ceramide A (C26) [Golgi apparatus] + diglyceride (1-16:1, 2-18:1) [Golgi membrane]. Genes: AUR1 and KEI1
- (r_1104): 8-amino-7-oxononanoate [cytoplasm] + H+ [cytoplasm] <=> 8-amino-7-oxononanoate [extracellular region] + H+ [extracellular region]. Genes: BIO5
- (r_4482): H+ [cytoplasm] + L-alanine [cytoplasm] <=> H+ [vacuole] + L-alanine [vacuole]
- (r_1998): adenosine 3',5'-bismonophosphate [cytoplasm] <=> adenosine 3',5'-bismonophosphate [extracellular region]
- (r_1109): adenosine [extracellular region] + H+ [extracellular region] => adenosine [cytoplasm] + H+ [cytoplasm]. Genes: FUN26
- (r_3400): mannosylinositol phosphorylceramide C (C24) [Golgi apparatus] + 1-phosphatidyl-1D-myo-inositol (1-16:0, 2-18:1) [Golgi membrane] => inositol phosphomannosylinositol phosphoceramide C (C24) [Golgi apparatus] + diglyceride (1-16:0, 2-18:1) [Golgi membrane]. Genes: IPT1
- (r_3484): ceramide-3 (C26) [Golgi apparatus] + 1-phosphatidyl-1D-myo-inositol (1-16:0, 2-16:1) [Golgi membrane] => inositol-P-ceramide C (C26) [Golgi apparatus] + diglyceride (1-16:0, 2-16:1) [Golgi membrane]. Genes: AUR1 and KEI1
- (r_2186): laurate [cytoplasm] <=> laurate [extracellular region]
- (r_4437): H+ [cytoplasm] + Gly-Glu [cytoplasm] <=> H+ [extracellular region] + Gly-Glu [extracellular region]. Genes: DAL5 or PTR2
